L-methionine biosynthesis via salvage pathway in Prochlorococcus marinus str. MIT 9211

Class: Amino-acid biosynthesis. Proteins placed by automatic annotation (unreviewed entries).

Sub-pathway: S-methyl-5-thio-alpha-D-ribose 1-phosphate from S-methyl-5'-thioadenosine (phosphorylase route)
Step 1 of 1: S-methyl-5'-thioadenosine phosphorylase (EC 2.4.2.28). Genes: mtnP (P9211_03271, A9BDU8)
  S-methyl-5'-thioadenosine + phosphate = 5-(methylsulfanyl)-alpha-D-ribose 1-phosphate + adenine [RHEA:11852]
